Lipoate biosynthesis in Geoalkalibacter subterraneus Red1

Genome GCF_000827125.1 (Thermodesulfobacteriota); 3 of 3 orthologous groups present.

- LipA, Lipoate synthase (COG0320; EC 2.8.1.8): GSUB_RS02665 (WP_200890163.1, 293 aa)
- LipB, Lipoate-protein ligase B (COG0321; EC 2.3.1.181): GSUB_RS02670 (WP_158414030.1, 239 aa)
- LplA, Lipoate-protein ligase A (COG0095; EC 6.3.1.20): GSUB_RS05115 (WP_040199542.1, 271 aa)
